Organism: Hyphomicrobium MC1, genome GCF_000253295.1 (Alphaproteobacteria); 1 of 2 orthologous groups of one pathway present.

- AsnB, Asparagine synthetase B (glutamine-hydrolyzing) (COG0367; EC 6.3.5.4): HYPMC_RS06355 (WP_013947027.1, 680 aa)
  L-aspartate + L-glutamine + ATP + H2O = L-asparagine + L-glutamate + AMP + diphosphate + H(+)
Not found in this genome: AsnA (COG2502)

Pathway or system: Asparagine biosynthesis.
